# Flagellar assembly - Vreelandella alkaliphila
KEGG pathway halk02040
Organism: Vreelandella alkaliphila (Prokaryotes > Bacteria > other Gammaproteobacteria > Vreelandella)
Projected from a reference pathway through KEGG orthologs, so not all of it need apply to this organism.
Class: Cellular Processes > Cell motility

Genes:
  CUU95_05375: flagellar hook-basal body complex protein FliE [K02408]
  CUU95_05380: flagellar basal body M-ring protein FliF [K02409]
  CUU95_05385: flagellar motor switch protein FliG [K02410]
  CUU95_05390: flagellar assembly protein FliH [K02411]
  fliI (CUU95_05395): flagellar protein export ATPase FliI [K02412; EC 7.4.2.8]
  fliJ (CUU95_05400): flagellar export protein FliJ [K02413]
  CUU95_05405: hypothetical protein [K02414]
  CUU95_05410: flagellar basal body-associated protein FliL [K02415]
  fliM (CUU95_05415): flagellar motor switch protein FliM [K02416]
  CUU95_05420: flagellar motor switch protein FliN [K02417]
  fliO (CUU95_05425): flagellar biosynthetic protein FliO [K02418]
  fliP (CUU95_05430): flagellar biosynthetic protein FliP [K02419]
  fliQ (CUU95_05435): flagellar biosynthetic protein FliQ [K02420]
  fliR (CUU95_05440): flagellar biosynthetic protein FliR [K02421]
  CUU95_05255: flagellar FlhE [K03516]
  flhA (CUU95_05270): flagellar biosynthesis protein FlhA [K02400]
  CUU95_05275: flagellar type III secretion system protein FlhB [K02401]
  CUU95_05500: flagellar basal body P-ring formation protein FlgA [K02386]
  CUU95_05495: flagellar basal body rod protein FlgB [K02387]
  flgC (CUU95_05490): flagellar basal body rod protein FlgC [K02388]
  flgD (CUU95_05485): flagellar basal body rod modification protein [K02389]
  flgE (CUU95_05480): flagellar hook protein FlgE [K02390]
  flgF (CUU95_05475): flagellar basal-body rod protein FlgF [K02391]
  flgG (CUU95_05470): flagellar basal-body rod protein FlgG [K02392]
  flgH (CUU95_05465): flagellar basal body L-ring protein [K02393]
  CUU95_05460: flagellar basal body P-ring protein FlgI [K02394]
  CUU95_05455: flagellar assembly peptidoglycan hydrolase FlgJ [K02395]
  CUU95_05450: flagellar hook-associated protein FlgK [K02396]
  flgL (CUU95_05445): flagellar hook-associated protein 3 [K02397]
  CUU95_06990: flagellin FliC [K02406]
  CUU95_08895: flagellin FliC [K02406]
  CUU95_08885: flagellar hook protein [K02407]
  CUU95_08890: flagellar hook protein [K02407]
  CUU95_05360: flagella export chaperone FliS [K02422]
  CUU95_05355: flagellar protein FliT [K02423]
  CUU95_05245: chemotaxis protein MotA [K02556]
  motA (CUU95_05330): flagellar motor stator protein MotA [K02556]
  CUU95_05240: flagellar motor protein MotB [K02557]
  CUU95_05325: motility protein MotB [K02557]
  flgM (CUU95_05505): flagellar biosynthesis anti-sigma factor FlgM [K02398]
  CUU95_05510: flagellar protein FlgN [K02399]
  CUU95_10625: RNA polymerase sigma factor RpoD [K03086]
  CUU95_05340: flagellar transcriptional regulator FlhD [K02403]
  CUU95_05335: flagellar transcriptional regulator FlhC [K02402]
  CUU95_13370: RNA polymerase sigma-54 factor [K03092]
  fliA (CUU95_05250): RNA polymerase sigma factor FliA [K02405]
